# Nicotinate and nicotinamide metabolism - Frateuria edaphi
KEGG pathway fed00760
Organism: Frateuria edaphi (Prokaryotes > Bacteria > other Gammaproteobacteria > Frateuria)
The steps and any description are KEGG's general ones. This genome's genes are matched to them by orthology.
Class: Metabolism > Metabolism of cofactors and vitamins

NAD biosynthesis, aspartate => quinolinate => NAD (module M00115, complete in this genome):
(1) L-Aspartate => Iminoaspartate. L-Aspartate + Oxygen <=> Iminoaspartate + Hydrogen peroxide (R00481, EC 1.4.3.16). Catalysed by L-aspartate oxidase: LQ772_08300.
(2) Iminoaspartate => Quinolinate. Quinolinate + 2 H2O + Orthophosphate <=> Iminoaspartate + Glycerone phosphate (R04292, EC 2.5.1.72). Catalysed by quinolinate synthase: nadA (LQ772_08305).
(3) Quinolinate => Nicotinate D-ribonucleotide. Nicotinate D-ribonucleotide + Diphosphate + CO2 <=> Quinolinate + 5-Phospho-alpha-D-ribose 1-diphosphate (R03348, EC 2.4.2.19). Catalysed by nicotinate-nucleotide pyrophosphorylase (carboxylating): nadC (LQ772_04595).
(4) Nicotinate D-ribonucleotide <=> Deamino-NAD+. ATP + Nicotinate D-ribonucleotide <=> Diphosphate + Deamino-NAD+ (R03005, EC 2.7.7.18). Catalysed by nicotinate-nucleotide adenylyltransferase: nadD (LQ772_05100).
(5) Deamino-NAD+ => NAD+. ATP + Deamino-NAD+ + L-Glutamine + H2O <=> AMP + Diphosphate + NAD+ + L-Glutamate (R00257, EC 6.3.5.1). Catalysed by NAD+ synthase (glutamine-hydrolysing): LQ772_13085.

Further reactions:
Nicotinate D-ribonucleotide <=> Nicotinate. Nicotinate D-ribonucleotide + Diphosphate + ADP + Orthophosphate <=> Nicotinate + 5-Phospho-alpha-D-ribose 1-diphosphate + ATP + H2O + H+ (R01724, EC 6.3.4.21). Catalysed by nicotinate phosphoribosyltransferase: pncB (LQ772_12240).
Nicotinate D-ribonucleotide => Nicotinate D-ribonucleoside. Nicotinate D-ribonucleotide + H2O <=> Nicotinate D-ribonucleoside + Orthophosphate (R03346, EC 3.1.3.5). Catalysed by 5'-nucleotidase: LQ772_10225; 5'/3'-nucleotidase: surE (LQ772_07395).
Deamino-NAD+ => Nicotinate D-ribonucleotide. Deamino-NAD+ + H2O <=> AMP + Nicotinate D-ribonucleotide (R03004, EC 3.6.1.22, 3.6.1.9). Catalysed by NAD+ diphosphatase: nudC (LQ772_00190); nucleoside triphosphate diphosphatase: mazG (LQ772_04335).
Nicotinamide => Nicotinate. Nicotinamide + H2O <=> Nicotinate + Ammonia (R01268, EC 3.5.1.19). Catalysed by nicotinamidase/pyrazinamidase: pncA (LQ772_14020).
NAD+ => Nicotinamide D-ribonucleotide. NAD+ + H2O <=> AMP + Nicotinamide D-ribonucleotide (R00103, EC 3.6.1.22, 3.6.1.9). Catalysed by NAD+ diphosphatase: nudC; nucleoside triphosphate diphosphatase: mazG.
Nicotinamide D-ribonucleotide <=> NAD+. ATP + Nicotinamide D-ribonucleotide <=> Diphosphate + NAD+ (R00137, EC 2.7.7.18). Catalysed by nicotinate-nucleotide adenylyltransferase: nadD.
NAD+ => NADP+. ATP + NAD+ <=> ADP + NADP+ (R00104, EC 2.7.1.23). Catalysed by NAD+ kinase: LQ772_10230.
NAD+ <=> NADP+. NADPH + NAD+ + H+ <=> NADP+ + NADH + H+ (R13176, EC 7.1.1.1). Catalysed by proton-translocating NAD(P)+ transhydrogenase subunit alpha: LQ772_03635, LQ772_03655; proton-translocating NAD(P)+ transhydrogenase subunit beta: LQ772_03660.
Nicotinamide D-ribonucleotide => Nicotinate D-ribonucleotide. Nicotinamide D-ribonucleotide + H2O <=> Nicotinate D-ribonucleotide + Ammonia (R02322, EC 3.5.1.42). Catalysed by nicotinamide-nucleotide amidase: LQ772_12060.
Nicotinamide D-ribonucleotide => Nicotinamide-beta-riboside. Nicotinamide D-ribonucleotide + H2O <=> Nicotinamide-beta-riboside + Orthophosphate (R02323, EC 3.1.3.5). Catalysed by 5'-nucleotidase: LQ772_10225; 5'/3'-nucleotidase: surE.

Modules complete in this genome:
NAD biosynthesis, aspartate => quinolinate => NAD (M00115)
